Hopanoid biosynthesis in Micromonospora auratinigra

Class: Secondary metabolite biosynthesis. Proteins placed by automatic annotation (unreviewed entries).

Other members. Genes: GA0070611_2601 (A0A1A8ZJE9)
